# RNA biosynthesis > RNA polymerase II-dependent transcription > transcription initiation > TFIIh basal transcription factor complex > core module > component SSL1

Organism: Saccharum spontaneum
Source: MapMan bin assignment (PLAZA 5.0)

Genes assigned to this bin (4):
- Sspon.05G0007330-1A
- Sspon.05G0007330-2B
- Sspon.05G0007330-3C
- Sspon.05G0007330-4D

Identifier: 15.3.3.5.1.2
Parent bin: RNA biosynthesis > RNA polymerase II-dependent transcription > transcription initiation > TFIIh basal transcription factor complex > core module
